Organism: Lepidothrix coronata. Proteins placed by automatic annotation (unreviewed entries).

Sub-pathway: 7,8-dihydroneopterin triphosphate from GTP
Step 1 of 1: GTP cyclohydrolase I (EC 3.5.4.16). Genes: GCH1 (A0A6J0J2B7)
  GTP + H2O = 7,8-dihydroneopterin 3'-triphosphate + formate + H(+) [RHEA:17473]

Pathway: 7,8-dihydroneopterin triphosphate biosynthesis (cofactor biosynthesis) in Lepidothrix coronata.
